Malonyl-CoA biosynthesis in Effusibacillus dendaii

Class: Lipid metabolism. Proteins placed by automatic annotation (unreviewed entries).

Sub-pathway: malonyl-CoA from acetyl-CoA
Step 1 of 1: biotin carboxylase (EC 6.3.4.14). Genes: accC (skT53_09060, A0A7I8DDF3)
  N(6)-biotinyl-L-lysyl-[protein] + hydrogencarbonate + ATP = N(6)-carboxybiotinyl-L-lysyl-[protein] + ADP + phosphate + H(+) [RHEA:13501]
Step 1 of 1: acetyl-CoA carboxytransferase (EC 2.1.3.15). Genes: accD (skT53_30050, A0A7I8DHC6), accA (skT53_30060, A0A7I8DJJ0)
  N(6)-carboxybiotinyl-L-lysyl-[protein] + acetyl-CoA = N(6)-biotinyl-L-lysyl-[protein] + malonyl-CoA [RHEA:54728]
